L-phenylalanine biosynthesis in Edaphochlamys debaryana

Class: Amino-acid biosynthesis. Proteins placed by automatic annotation (unreviewed entries).

Sub-pathway: phenylpyruvate from prephenate
Step 1 of 1: prephenate dehydratase (EC 4.2.1.51). Genes: HYH03_001720 (A0A835YF89)
  prephenate + H(+) = 3-phenylpyruvate + CO2 + H2O [RHEA:21648]
